Riboflavin metabolism - Paenibacillus nuruki
KEGG pathway pnk00740
Organism: Paenibacillus nuruki (Prokaryotes > Bacteria > Bacilli > Paenibacillus)
Derived from the reference map by orthology, which does not show that the pathway is active here.
Class: Metabolism > Metabolism of cofactors and vitamins

Riboflavin biosynthesis, plants and bacteria, GTP => riboflavin/FMN/FAD (module M00125, complete in this genome)
Step 1: GTP => 2,5-Diamino-6-(5-phospho-D-ribosylamino)pyrimidin-4(3H)-one. GTP + 4 H2O <=> Formate + 2,5-Diamino-6-(5-phospho-D-ribosylamino)pyrimidin-4(3H)-one + 2 Orthophosphate (R00425, EC 3.5.4.25). Catalysed by GTP cyclohydrolase II: AASFL403_17325.
Step 2: 2,5-Diamino-6-(5-phospho-D-ribosylamino)pyrimidin-4(3H)-one => 5-Amino-6-(5'-phosphoribosylamino)uracil. 2,5-Diamino-6-(5-phospho-D-ribosylamino)pyrimidin-4(3H)-one + H2O <=> 5-Amino-6-(5'-phosphoribosylamino)uracil + Ammonia (R03459, EC 3.5.4.26). Catalysed by diaminohydroxyphosphoribosylaminopyrimidine deaminase / 5-amino-6-(5-phosphoribosylamino)uracil reductase: ribD (AASFL403_04780).
Step 3: 5-Amino-6-(5'-phosphoribosylamino)uracil => 5-Amino-6-(5'-phospho-D-ribitylamino)uracil. 5-Amino-6-(5'-phospho-D-ribitylamino)uracil + NADP+ <=> 5-Amino-6-(5'-phosphoribosylamino)uracil + NADPH + H+ (R03458, EC 1.1.1.193). Catalysed by diaminohydroxyphosphoribosylaminopyrimidine deaminase / 5-amino-6-(5-phosphoribosylamino)uracil reductase: ribD.
Step 4: 5-Amino-6-(5'-phospho-D-ribitylamino)uracil => 5-Amino-6-(1-D-ribitylamino)uracil. Reaction R07280. No gene is listed for this step.
Step 5: New starting compound: D-Ribulose 5-phosphate => L-3,4-Dihydroxybutan-2-one 4-phosphate. D-Ribulose 5-phosphate <=> L-3,4-Dihydroxybutan-2-one 4-phosphate + Formate (R07281, EC 4.1.99.12). Catalysed by 3,4-dihydroxy 2-butanone 4-phosphate synthase: AASFL403_04790.
Step 6: 5-Amino-6-(1-D-ribitylamino)uracil + L-3,4-Dihydroxybutan-2-one 4-phosphate => 6,7-Dimethyl-8-(D-ribityl)lumazine. 5-Amino-6-(1-D-ribitylamino)uracil + L-3,4-Dihydroxybutan-2-one 4-phosphate <=> 6,7-Dimethyl-8-(D-ribityl)lumazine + 2 H2O + Orthophosphate (R04457, EC 2.5.1.78). Catalysed by 6,7-dimethyl-8-ribityllumazine synthase: ribE (AASFL403_04795).
Step 7: 6,7-Dimethyl-8-(D-ribityl)lumazine => Riboflavin. 2 6,7-Dimethyl-8-(D-ribityl)lumazine <=> Riboflavin + 5-Amino-6-(1-D-ribitylamino)uracil (R00066, EC 2.5.1.9). Catalysed by riboflavin synthase: ribE (AASFL403_04785).
Step 8: Riboflavin => FMN. ATP + Riboflavin <=> ADP + FMN (R00549, EC 2.7.1.26). Catalysed by riboflavin kinase / FMN adenylyltransferase: AASFL403_09910.
Step 9: FMN => FAD. ATP + FMN <=> Diphosphate + FAD (R00161, EC 2.7.7.2). Catalysed by riboflavin kinase / FMN adenylyltransferase: AASFL403_09910.

Further reactions
* Dimethylallyl phosphate + Reduced FMN => Prenylated FMNH2. Dimethylallyl phosphate + Reduced FMN <=> Prenylated FMNH2 + Orthophosphate (R11225, EC 2.5.1.129). Catalysed by flavin prenyltransferase: ubiX (AASFL403_04960).
* FMN => Reduced FMN. Reduced FMN + NADP+ <=> FMN + NADPH + H+ (R05706, EC 1.5.1.38). Catalysed by FMN reductase (NADPH): nfsA (AASFL403_17230).
* Dimethylallyl diphosphate => Dimethylallyl phosphate. Dimethylallyl diphosphate + H2O <=> Dimethylallyl phosphate + Orthophosphate (R12896, EC 3.6.1.-). Catalysed by ADP-ribose diphosphatase: AASFL403_04710.
* Prenol => Dimethylallyl phosphate. Prenol + ATP <=> Dimethylallyl phosphate + ADP (R12897, EC 2.7.1.-). Catalysed by hydroxyethylthiazole kinase: thiM (AASFL403_15560).

Compounds on the reference map, across all species
FAD; GTP; FMN; D-Ribulose 5-phosphate; Dimethylallyl diphosphate; Riboflavin; Ribitol; Reduced riboflavin; 5-Amino-6-(5'-phosphoribosylamino)uracil; 2,5-Diamino-6-(5-phospho-D-ribosylamino)pyrimidin-4(3H)-one; FADH2; Prenol; Lumichrome; Reduced FMN; Dimethylbenzimidazole; 6,7-Dimethyl-8-(D-ribityl)lumazine; 5-Amino-6-(5'-phospho-D-ribitylamino)uracil; 5-Amino-6-(1-D-ribitylamino)uracil; 7-Hydroxy-6-methyl-8-ribityllumazine; L-3,4-Dihydroxybutan-2-one 4-phosphate; 2-Amino-5-formylamino-6-(5-phospho-D-ribosylamino)pyrimidin-4(3H)-one; 2,5-Diamino-6-(5-phospho-D-ribitylamino)pyrimidin-4(3H)-one; Dimethylallyl phosphate; Prenylated FMNH2

Modules complete in this genome
* Riboflavin biosynthesis, plants and bacteria, GTP => riboflavin/FMN/FAD (M00125)

Related pathways
* Pentose phosphate pathway; Pentose and glucuronate interconversions; Purine metabolism; Porphyrin metabolism; Terpenoid backbone biosynthesis
